# Thiamine metabolism - Diaphorobacter sp. HDW4A
KEGG pathway dih00730
Organism: Diaphorobacter sp. HDW4A (Prokaryotes > Bacteria > Betaproteobacteria > Diaphorobacter)
Projected from a reference pathway through KEGG orthologs, so not all of it need apply to this organism.
Class: Metabolism > Metabolism of cofactors and vitamins

## Thiamine biosynthesis, prokaryotes, AIR (+ DXP/glycine) => TMP/TPP (module M00895, partly present)
1. Sulfur-carrier protein => Adenylyl-[sulfur-carrier protein]. Reaction R07459. No gene is listed for this step.
2. Adenylyl-[sulfur-carrier protein] => Thiocarboxy-[sulfur-carrier protein]. Reaction R07461. No gene is listed for this step.
3. New starting compound: Glycine => Iminoglycine. Glycine + Oxygen <=> Iminoglycine + Hydrogen peroxide (R07463, EC 1.4.3.19). Catalysed by glycine oxidase: thiO (G7047_11580).
4. 1-Deoxy-D-xylulose 5-phosphate + Iminoglycine + Thiocarboxy-[sulfur-carrier protein] => 2-[(2R,5Z)-2-Carboxy-4-methylthiazol-5(2H)-ylidene]ethyl phosphate. 1-Deoxy-D-xylulose 5-phosphate + Iminoglycine + Thiocarboxy-[sulfur-carrier protein] <=> 2-[(2R,5Z)-2-Carboxy-4-methylthiazol-5(2H)-ylidene]ethyl phosphate + Sulfur-carrier protein + 2 H2O (R10247, EC 2.8.1.10). Catalysed by thiazole synthase: G7047_11590.
5. 2-[(2R,5Z)-2-Carboxy-4-methylthiazol-5(2H)-ylidene]ethyl phosphate => 2-(2-Carboxy-4-methylthiazol-5-yl)ethyl phosphate. Reaction R09977. No gene is listed for this step.
6. New starting compound: Aminoimidazole ribotide => 4-Amino-2-methyl-5-(phosphooxymethyl)pyrimidine. Aminoimidazole ribotide + S-Adenosyl-L-methionine <=> 4-Amino-2-methyl-5-(phosphooxymethyl)pyrimidine + 5'-Deoxyadenosine + L-Methionine + Formate + CO (R03472, EC 4.1.99.17). Catalysed by phosphomethylpyrimidine synthase: thiC (G7047_28025).
7. 4-Amino-2-methyl-5-(phosphooxymethyl)pyrimidine => 4-Amino-5-hydroxymethyl-2-methylpyrimidine diphosphate. ATP + 4-Amino-2-methyl-5-(phosphooxymethyl)pyrimidine <=> ADP + 4-Amino-5-hydroxymethyl-2-methylpyrimidine diphosphate (R04509, EC 2.7.4.7). Catalysed by hydroxymethylpyrimidine/phosphomethylpyrimidine kinase: G7047_28380, thiD (G7047_11575).
8. 4-Amino-5-hydroxymethyl-2-methylpyrimidine diphosphate + 2-(2-Carboxy-4-methylthiazol-5-yl)ethyl phosphate => Thiamin monophosphate. 4-Amino-5-hydroxymethyl-2-methylpyrimidine diphosphate + 2-(2-Carboxy-4-methylthiazol-5-yl)ethyl phosphate <=> Thiamin monophosphate + Diphosphate + CO2 (R10712, EC 2.5.1.3). Catalysed by thiamine-phosphate pyrophosphorylase: thiE (G7047_11595).
9. Thiamin monophosphate => Thiamin diphosphate. ATP + Thiamin monophosphate <=> ADP + Thiamin diphosphate (R00617, EC 2.7.4.16). Catalysed by thiamine-monophosphate kinase: thiL (G7047_20825).

## Thiamine salvage pathway, HMP/HET => TMP (module M00899, partly present)
1. 5-(2-Hydroxyethyl)-4-methylthiazole => 4-Methyl-5-(2-phosphooxyethyl)thiazole. Reaction R04448. No gene is listed for this step.
2. New starting compound: 4-Amino-5-hydroxymethyl-2-methylpyrimidine => 4-Amino-2-methyl-5-(phosphooxymethyl)pyrimidine. ATP + 4-Amino-5-hydroxymethyl-2-methylpyrimidine <=> ADP + 4-Amino-2-methyl-5-(phosphooxymethyl)pyrimidine (R03471, EC 2.7.1.49). Catalysed by hydroxymethylpyrimidine/phosphomethylpyrimidine kinase: G7047_28380, thiD.
3. 4-Amino-2-methyl-5-(phosphooxymethyl)pyrimidine => 4-Amino-5-hydroxymethyl-2-methylpyrimidine diphosphate. Reaction R04509 (G7047_28380, thiD), as in step 7 of module M00895.
4. 4-Amino-5-hydroxymethyl-2-methylpyrimidine diphosphate + 4-Methyl-5-(2-phosphooxyethyl)thiazole => Thiamin monophosphate. 4-Amino-5-hydroxymethyl-2-methylpyrimidine diphosphate + 4-Methyl-5-(2-phosphooxyethyl)thiazole <=> Diphosphate + Thiamin monophosphate (R03223, EC 2.5.1.3). Catalysed by thiamine-phosphate pyrophosphorylase: thiE.

## Further reactions
- Thiamin monophosphate => Thiamine. Thiamin monophosphate + H2O <=> Thiamine + Orthophosphate (R02135, EC 3.1.3.100). Catalysed by ribosome biogenesis GTPase / thiamine phosphate phosphatase: rsgA (G7047_17520).
- Thiamin diphosphate => Thiamin monophosphate. Thiamin diphosphate + H2O <=> Thiamin monophosphate + Orthophosphate (R00615, EC 3.6.1.-). Catalysed by ribosome biogenesis GTPase / thiamine phosphate phosphatase: rsgA.
- Thiamin diphosphate => Thiamin triphosphate. Thiamin diphosphate + ADP <=> Thiamin triphosphate + AMP (R11319, EC 2.7.4.3). Catalysed by adenylate kinase: adk (G7047_12490).
- D-Glyceraldehyde 3-phosphate + Pyruvate => 1-Deoxy-D-xylulose 5-phosphate. Pyruvate + D-Glyceraldehyde 3-phosphate <=> 1-Deoxy-D-xylulose 5-phosphate + CO2 (R05636, EC 2.2.1.7). Catalysed by 1-deoxy-D-xylulose-5-phosphate synthase: dxs (G7047_16005).
- [Enzyme]-cysteine + L-Cysteine => [Enzyme]-S-sulfanylcysteine. [Enzyme]-cysteine + L-Cysteine <=> [Enzyme]-S-sulfanylcysteine + L-Alanine (R07460, EC 2.8.1.7). Catalysed by cysteine desulfurase: G7047_12055.
